Siroheme biosynthesis in Pseudoalteromonas tunicata D2

Class: Porphyrin-containing compound metabolism. Proteins placed by automatic annotation (unreviewed entries).

Sub-pathway: precorrin-2 from uroporphyrinogen III
Step 1 of 1: uroporphyrinogen-III C-methyltransferase (EC 2.1.1.107); precorrin-2 dehydrogenase (EC 1.3.1.76); sirohydrochlorin ferrochelatase (EC 4.99.1.4). Genes: cysG (PTD2_10283, A4CEE9)
  uroporphyrinogen III + 2 S-adenosyl-L-methionine = precorrin-2 + 2 S-adenosyl-L-homocysteine + H(+) [RHEA:32459]
  precorrin-2 + NAD(+) = sirohydrochlorin + NADH + 2 H(+) [RHEA:15613]
  siroheme + 2 H(+) = sirohydrochlorin + Fe(2+) [RHEA:24360]
